EMBL GEMs Saccharopolyspora erythraea NRRL 2338: Aromatic Compounds Degradation, B Ketoadipate pathway
Organism: Saccharopolyspora erythraea NRRL 2338
15 reactions and 17 genes.
The model file names no subsystems; reactions are grouped by the subsystem or pathway that their identifiers have in BiGG, VMH, KEGG or MetaCyc, so a group may be only a fragment of its pathway.

reaction | equation | compartment | EC | gene rule | PMID
4CMCOAS: 4-Coumarate:Coa Ligase (AMP-Forming) | ATP + CoA + Trans 4 Hydroxycinnamate => AMP + Diphosphate + P coumaroyl CoA C30H38N7O18P3S1 | cytosol | 6.2.1.12 | - | -
COCOAHA: Enoyl CoA hydratasealdolase | H2O + P coumaroyl CoA C30H38N7O18P3S1 => Acetyl-CoA + 4-Hydroxybenzaldehyde | cytosol | - | SACE_RS13570 [WP_009947803_1] | -
4HBHYOX: 4 hydroxybenzoate NADPHoxygen oxidoreductase  3 hydroxylating | 4-Hydroxybenzoate + H+ + NADPH + O2 => H2O + NADP+ + 3,4-Dihydroxybenzoate | cytosol | 1.14.13.33 | SACE_RS19575 [WP_009946670_1] | -
PCADYOX: Protocatechuate 3 4 dioxygenase | O2 + 3,4-Dihydroxybenzoate => 2 H+ + Cis,cis-Butadiene-1,2,4-tricarboxylate | cytosol | 1.13.11.3 | pcaH [WP_009942207_1] and pcaG [WP_009942208_1] | -
MUCCY_kt: MUCCY kt | H+ + Cis,cis-Butadiene-1,2,4-tricarboxylate => 4-Carboxymuconolactone | cytosol | 5.5.1.2 | pcaB [WP_009942210_1] | -
4CMLCL_kt: 4CMLCL kt | H+ + 4-Carboxymuconolactone => CO2 + 5-Oxo-4,5-dihydrofuran-2-acetate | cytosol | 4.1.1.44 | pcaC [WP_009942212_1] | -
MUCLI: Mucolactone isomerase | Mucolactone <=> 5-Oxo-4,5-dihydrofuran-2-acetate | cytosol | 5.3.3.4 | catC [WP_009942825_1] | -
OXOAEL: 3-oxoadipate enol-lactone hydrolase | H2O + 5-Oxo-4,5-dihydrofuran-2-acetate => H+ + 3-Oxoadipate | cytosol | 3.1.1.24 | pcaD [WP_009942211_1] | -
BZ12DOX: Benzoate 1,2-dioxygenase | H+ + NADH + O2 + Benzoate => NAD+ + Cis-1,2-Dihydroxycyclohexa-3,5-diene-1-carboxylate | cytosol | 1.14.12.10 | (benB [WP_009942831_1] and benC [WP_009942832_1]) or (benA [WP_009942830_1] and benB [WP_009942831_1] and benC [WP_009942832_1]) | -
BZDIOLDH: 1,2-dihydrodihydroxybenzoate dehydrogenase | NAD+ + Cis-1,2-Dihydroxycyclohexa-3,5-diene-1-carboxylate => CO2 + NADH + Catechol | cytosol | 1.3.1.25 | SACE_RS16350 [WP_009949614_1] | -
CATDOX: Catechol 1,2-dioxygenase; | O2 + Catechol => 2 H+ + Cis,cis-Muconate | cytosol | 1.13.11.1 | SACE_RS16880 [WP_009942249_1] or catA [WP_009942827_1] | -
MUCCYCI: Muconate cycloisomerase | H+ + Cis,cis-Muconate <=> Mucolactone | cytosol | 5.5.1.1 | SACE_RS21245 [WP_009942828_1] | -
FERULCOAS: Feruloyl coenzyme A synthetase  AMP forming | ATP + CoA + Ferulate => AMP + Diphosphate + Feruloyl-CoA | cytosol | 6.2.1.34 | - | -
FCOAHA: Enoyl coa hydratasealdolase | H2O + Feruloyl-CoA => Acetyl-CoA + Vanillin | cytosol | 4.1.2.41 | SACE_RS13570 [WP_009947803_1] | -
VNTDM: Vanillateoxygen oxidoreductase  demethylating | H+ + NADH + O2 + Vanillate => Formaldehyde + H2O + NAD+ + 3,4-Dihydroxybenzoate | cytosol | 1.14.13.82 | SACE_RS13685 [WP_009947770_1] and SACE_RS13675 [WP_009947773_1] | -

Genes: pcaC, SACE_RS19575, benB, benC, benA, SACE_RS16350, SACE_RS16880, catA, SACE_RS13570, SACE_RS21245, pcaB, catC, pcaD, pcaH, pcaG, SACE_RS13685, SACE_RS13675